photorespiration

Organism: Eucalyptus grandis
Source: EgrandisCyc enzyme list, placed on PMN pathways by enzyme name (computationally predicted pathway/genome database)

Reaction steps:
1. D-ribulose-1,5-bisphosphate + dioxygen => 2-phosphoglycolate + 3-phospho-D-glycerate + 2 H+ (EC 1.13.11; RXN-961)
   enzyme: D-ribulose-1,5-bisphosphate cleaving dioxygenase, encoded by Eucgr.B03013
2. H2O + 2-phosphoglycolate => glycolate + phosphate (EC 3.1.3.18; GPH-RXN)
   enzyme: phosphoglycolate phosphatase, encoded by Eucgr.E03837, Eucgr.E03839, Eucgr.B01439, Eucgr.E03838, Eucgr.L02395
3. glycolate + dioxygen => glyoxylate + hydrogen peroxide (EC 1.1.3.15; RXN-969)
   no enzyme is linked to this step in the database
4. glycine + hydroxypyruvate <=> glyoxylate + L-serine (EC 2.6.1.45; SERINE-GLYOXYLATE-AMINOTRANSFERASE-RXN)
   enzyme: serine-glyoxylate aminotransferase, encoded by Eucgr.B03720
5. H+ + hydroxypyruvate + NADH <=> D-glycerate + NAD+ (EC 1.1.1.29; GLYCERATE-DEHYDROGENASE-RXN)
   no enzyme is linked to this step in the database
6. D-glycerate + ATP => H+ + 3-phospho-D-glycerate + ADP (EC 2.7.1.31; GLY3KIN-RXN)
   enzyme: D-glycerate 3-kinase, encoded by Eucgr.F02574
7. glycine + a tetrahydrofolate + NAD+ => a 5,10-methylenetetrahydrofolate + ammonium + CO2 + NADH (EC 1.4.1.27; GCVMULTI-RXN)
   enzyme: gcv system, encoded by Eucgr.D00982, Eucgr.E04249
   follows step 4
8. L-glutamate + glyoxylate <=> 2-oxoglutarate + glycine (EC 2.6.1.4; GLYCINE-AMINOTRANSFERASE-RXN)
   enzyme: glycine transaminase, encoded by Eucgr.B03720
   follows step 3
9. glycine + a 5,10-methylenetetrahydrofolate + H2O <=> L-serine + a tetrahydrofolate (EC 2.1.2.1; GLYOHMETRANS-RXN)
   enzyme: 5,10-methylenetetrahydrofolate:glycine hydroxymethyltransferase, encoded by Eucgr.H02679, Eucgr.E00610, Eucgr.F03735, Eucgr.F02167, Eucgr.F02884, Eucgr.E00603, Eucgr.I00580, Eucgr.I00584, Eucgr.I02741, Eucgr.L01968, Eucgr.K00733
   follows step 7

Genes (21): Eucgr.B03013, Eucgr.E03837, Eucgr.E03839, Eucgr.B01439, Eucgr.E03838, Eucgr.L02395, Eucgr.B03720, Eucgr.F02574, Eucgr.D00982, Eucgr.E04249, Eucgr.H02679, Eucgr.E00610, Eucgr.F03735, Eucgr.F02167, Eucgr.F02884, Eucgr.E00603, Eucgr.I00580, Eucgr.I00584, Eucgr.I02741, Eucgr.L01968, Eucgr.K00733

Identifier: PWY-181
Synonyms: C2 photorespiratory carbon oxidation cycle; PCO cycle
Pathway class: Photosynthesis
Linked pathways: glycolate -> glycolate and glyoxylate degradation II; hydrogen peroxide -> superoxide radicals degradation; 3-phospho-D-glycerate -> Calvin-Benson-Bassham cycle; D-ribulose-1,5-bisphosphate -> Calvin-Benson-Bassham cycle
Evidence in the reference record: computational

Summary (from the reference record of this pathway):
General Information: Rubisco (ribulose bisphosphate carboxylase/oxygenase) is a bifunctional enzyme that catalyzes both the carboxylation and oxygenation of D-ribulose-1,5-bisphosphate (RuBP). The carboxylation process is generally known as CO2 fixation (Calvin-Benson-Bassham cycle) whereas the oxygenation process is known as photorespiration (this pathway). Oxygenation of RuBP leads to the production of one molecule of 3-phospho-D-glycerate and one of 2-phosphoglycolate. The two substrates (O2 and CO2) are competitive with regard to rubisco, so that an increase in CO2 concentration inhibits oxygenation and vice versa. Another important factor influencing the rate of oxygenation is temperature. Photorespiration is enhanced by high temperature. The reasons for this are twofold: (i) as temperatures increase the solubility of CO2 diminishes more rapidly than that of O2 and (ii) the specificity factor (Ω) of Rubisco (which represents a measure of the relative specificity of CO2 with O2) decreases with increasing temperatures between 7°C and 35°C. Under conditions of low CO2 and high O2 concentrations, RuBP is oxidized to 3-phosphoglycerate and 2-phosphoglycolate. The latter cannot be used in the Calvin-Benson-Bassham cycle and, instead, is salvaged in the photorespiration pathway. This salvage pathway involves three types of organelles: chloroplasts, peroxisomes and mitochondria. The main features of this pathway include: (i) the conversion of two-carbon molecule, 2-phosphoglycolate, into glycine; (ii) the decarboxylation of two glycines, which generates serine, CO2 and NH3; and (iii) the conversion of the three-carbon serine into 3-phosphoglycerate, which re-enters the CO2 fixation Calvin-Benson-Bassham cycle. The first step of the pathway involves the dephosphorylation of 2-phosphoglycolate, which not only recycles Pi within the chloroplast but also prevents accumulation of 2-phosphoglycolate, a potent inhibitor of triose-P isomerase (EC 5.3.1.1). In its dephosphorylated form glycolate is exported to the cytoplasm where it is oxidized in the peroxisomes to glyoxylate. The hydrogen peroxide generated during this step is detoxified by catalases (see superoxide radicals degradation; [PMID 15012254]) in the peroxisome. Glyoxylate is then converted into glycine by two different enzymes: serine:glyoxylate aminotransferase (EC 2.6.1.45) and glutamate:glyoxylate aminotransferase (EC 2.6.1.4). The actual desired outcome is the conversion of glyoxylate into hydroxypyruvate, which is the other products of serine:glyoxylate aminotransferase (glyoxylate + L-serine ↔ hydroxypyruvate + glycine). Glycine is in fact converted into serine in the mitochondrion by glycine decarboxylase where it is extremely abundant. Glycine decarboxylase has four different subunit (P, H, T and L), which catalyze the transfer of a methylene group from glycine to tetrahydropteroyl mono-L-glutamate with the concomitant release of NH3 and CO2, and production of NADH. [Note: NH3, which is an extremely valuable resource, is efficiently refixed by glutamine synthetase (EC 6.3.1.2) in the chloroplast. Moreover, the release of CO2 during the formation of serine decreases the overall efficiency of photosynthesis.] The methylene group is then transferred to another glycine molecule to form serine by a serine hydroxylmetyltransferase (EC 2.1.2.1). Back in the peroxisome, serine is used to convert glyoxylate into hydroxypyruvate via serine:glyoxylate aminotransferase (EC 2.6.1.45) as mentioned above. The last of the peroxisome steps consists in the reduction of hydroxypyruvate into D-glycerate by an NADH-dependent hydroxypyruvate reductase. Glycerate is then redirected to the chloroplast where it is phosphorylated to 3-phospho-D-glycerate and reenters the Calvin cycle. The outcome of photorespiration is loss of CO2 and energy in photosynthetic cells. The biological function of photorespiration is not clear. One possibility is that photorespiration is necessary under conditions of high light intensity and low CO2 concentration (i.e. when stomata is closed under water stress) to dissipate excess ATP and reducing power from the photosynthesis light reactions, thus to prevent damage to the photosynthetic apparatus.
